Pathway: Exopolysaccharide biosynthesis - Caldimonas thermodepolymerans
KEGG pathway sthm00543
Organism: Caldimonas thermodepolymerans (Prokaryotes > Bacteria > Betaproteobacteria > Caldimonas)
The steps and any description are KEGG's general ones. This genome's genes are matched to them by orthology.
Class: Metabolism > Glycan biosynthesis and metabolism

## Genes
- cysE (IS481_06980): serine O-acetyltransferase [K00640; EC 2.3.1.30]
- cysE (IS481_12305): serine O-acetyltransferase [K00640; EC 2.3.1.30]
- IS481_04525: glycosyltransferase family 2 protein [K16557; EC 2.4.-.-]
